Riboflavin biosynthesis in Gammaproteobacteria bacterium LSUCC0057

Class: Cofactor biosynthesis. Proteins placed by automatic annotation (unreviewed entries).

Sub-pathway: 2-hydroxy-3-oxobutyl phosphate from D-ribulose 5-phosphate
Step 1 of 1: 3,4-dihydroxy-2-butanone-4-phosphate synthase (EC 4.1.99.12). Genes: ribB (E3W66_05980, A0A4Y8UH92)
  D-ribulose 5-phosphate = (2S)-2-hydroxy-3-oxobutyl phosphate + formate + H(+) [RHEA:18457]

Sub-pathway: 5-amino-6-(D-ribitylamino)uracil from GTP
Step 1 of 4: GTP cyclohydrolase II (EC 3.5.4.25). Genes: ribA (E3W66_05955, A0A4Y8UKA9)
  GTP + 4 H2O = 2,5-diamino-6-hydroxy-4-(5-phosphoribosylamino)-pyrimidine + formate + 2 phosphate + 3 H(+) [RHEA:23704]
Step 2 of 4: diaminohydroxyphosphoribosylaminopyrimidine deaminase (EC 3.5.4.26); 5-amino-6-(5-phosphoribosylamino)uracil reductase (EC 1.1.1.193). Genes: ribD (E3W66_05990, A0A4Y8UGW4)
  2,5-diamino-6-hydroxy-4-(5-phosphoribosylamino)-pyrimidine + H2O + H(+) = 5-amino-6-(5-phospho-D-ribosylamino)uracil + NH4(+) [RHEA:21868]
  5-amino-6-(5-phospho-D-ribitylamino)uracil + NADP(+) = 5-amino-6-(5-phospho-D-ribosylamino)uracil + NADPH + H(+) [RHEA:17845]

Sub-pathway: riboflavin from 2-hydroxy-3-oxobutyl phosphate and 5-amino-6-(D-ribitylamino)uracil
Step 1 of 2: 6,7-dimethyl-8-ribityllumazine synthase (EC 2.5.1.78). Genes: ribH (E3W66_05975, A0A4Y8UJ06)
  (2S)-2-hydroxy-3-oxobutyl phosphate + 5-amino-6-(D-ribitylamino)uracil = 6,7-dimethyl-8-(1-D-ribityl)lumazine + phosphate + 2 H2O + H(+) [RHEA:26152]
